One subsystem of AGORA2 Capnocytophaga sputigena ATCC 33612, a genome-scale metabolic model of Capnocytophaga sputigena ATCC 33612, version 2.01: 18 reactions and 17 genes.

- 5 Methyltetrahydropteroyltri L glutamate + S-Adenosyl-L-homocysteine + H+ <=> S-Adenosyl-L-methionine + Tetrahydropteroyltri L glutamate in the cytosol. Methyltransferase (EC 2.1.1.-), encoded by g.2243.peg.1345. MetaNetX MNXR29256.
- S-Adenosyl-L-homocysteine + H2O <=> Adenosine + L-homocysteine in the cytosol. Adenosylhomocysteinase (EC 3.3.1.1), encoded by g.2243.peg.655. MetaNetX MNXR578.
- L-homocysteine + L-serine => L-cystathionine + H2O in the cytosol. Cystathionine Beta-Synthase (EC 4.2.1.22), encoded by 553177.6.2237_5.peg or 553177.6.2487_8.peg. Rhea 10115; KEGG R01290; MetaNetX MNXR97019.
- L-cystathionine + H2O => 2-Oxobutanoate + L-cysteine + Ammonium in the cytosol. Cystathionine G-Lyase (EC 4.4.1.1), encoded by g.2243.peg.1956. Rhea 14008; KEGG R01001; MetaNetX MNXR97012.
- L-cysteine + H2O => Hydrogen sulfide + Ammonium + Pyruvate in the cytosol. Cysteine Desulfhydrase (EC 4.4.1.1), encoded by g.2243.peg.1956. MetaNetX MNXR82085.
- O-Acetyl-L-serine + Hydrogen sulfide => Acetate + L-cysteine + H+ in the cytosol. cysteine synthase (EC 2.5.1.47), encoded by 553177.6.2237_5.peg or 553177.6.2487_8.peg. MetaNetX MNXR30965.
- O-Acetyl-L-serine + Reduced thioredoxin + thiosulfate(2-) <=> Acetate + L-cysteine + H+ + Sulfite + Oxidized thioredoxin in the cytosol. cysteine synthase (Thiosulfate) (EC 2.5.1.47), encoded by 553177.6.peg.2237. MetaNetX MNXR82091.
- L-Methionine Sulfoxide + Reduced thioredoxin <=> H2O + L-methionine + Oxidized thioredoxin in the cytosol. L-methionine-S-oxide reductase, reversible (EC 1.8.4.13, 1.8.4.14), encoded by g.2243.peg.2002. MetaNetX MNXR83306.
- ATP + H2O + L-methionine => S-Adenosyl-L-methionine + phosphate + Diphosphate in the cytosol. Methionine Adenosyltransferase (EC 2.5.1.6), encoded by g.2243.peg.1641. Rhea 21083; KEGG R00177; MetaNetX MNXR101407.
- L-cystathionine + H2O => L-homocysteine + Ammonium + Pyruvate in the cytosol. cystathionine b-lyase (EC 4.4.1.8), encoded by 553177.6.1956_12.peg. MetaNetX MNXR93712.
- 5 Methyltetrahydropteroyltri L glutamate + L-homocysteine => L-methionine + Tetrahydropteroyltri L glutamate in the cytosol. 5 methyltetrahydropteroyltriglutamate homocysteine S methyltransferase (EC 2.1.1.14), encoded by 553177.6.2019_18.peg. MetaNetX MNXR7613.
- S-Adenosyl-L-homocysteine + H2O <=> Adenine + S-Ribosyl-L-homocysteine in the cytosol. S-adenosylhomocysteine nucleosidase reversible (EC 3.2.2.9), encoded by g.2243.peg.1589 and g.2243.peg.1589. MetaNetX MNXR579.
- S-Ribosyl-L-homocysteine => 4,5-dihydroxy-2,3-pentanedione + L-homocysteine in the cytosol. S-ribosylhomocysteine cleavage enzyme (EC 4.4.1.21), encoded by g.2243.peg.1242. MetaNetX MNXR4623.
- 3-Mercaptolactate + NAD+ <=> H+ + 3-mercaptopyruvate + NADH in the cytosol. 3-Mercaptolactate:NAD+ Oxidoreductase (EC 1.1.1.27), encoded by g.2243.peg.2198. MetaNetX MNXR69411.
- hydrogen cyanide + 3-mercaptopyruvate => H+ + Pyruvate + thiocyanate in the cytosol. 3-Mercaptopyruvate Sulfurtransferase (EC 2.8.1.2), encoded by g.2243.peg.550. KEGG R03106; MetaNetX MNXR101422.
- Phosphoadenosine phosphosulfate + Reduced thioredoxin => 2 H+ + adenosine 3,5-bismonophosphate(4-) + Sulfite + Oxidized thioredoxin in the cytosol. RE3009C, encoded by g.2243.peg.993 and g.2243.peg.993. MetaNetX MNXR83571.
- Acetyl-CoA + L-serine => O-Acetyl-L-serine + CoA in the cytosol. Serine acetyltransferase (EC 2.3.1.30), encoded by 553177.6.2236_1.peg. MetaNetX MNXR4808.
- L-serine => Ammonium + Pyruvate in the cytosol. L-Serine Ammonia-Lyase Ec:4.3.1.17, encoded by g.2243.peg.204 and g.2243.peg.204. MetaNetX MNXR84190.

Genes: g.2243.peg.1345, g.2243.peg.655, g.2243.peg.1589, g.2243.peg.1956, 553177.6.2237_5.peg, 553177.6.2487_8.peg, 553177.6.peg.2237, 553177.6.1956_12.peg, g.2243.peg.2198, g.2243.peg.550, g.2243.peg.1641, g.2243.peg.2002, 553177.6.2019_18.peg, g.2243.peg.993, g.2243.peg.1242, 553177.6.2236_1.peg, g.2243.peg.204

Subsystem: Methionine and cysteine metabolism